Organism: Rattus norvegicus (translated from human by orthology)
Modification: phosphorylation

Substrates and sites (the sources may list a subunit or partner of the modifying enzyme):
- Atf2: Thr51 [HPRD, PhosphoSite, SIGNOR, phosphoELM; PMID 20068231, 21098032]; Thr53 [HPRD, PhosphoSite, RLIMS-P, SIGNOR, Sparser, phosphoELM; PMID 20068231, 21098032]
- Bcl2l1: Ser49 [PhosphoSite, REACH, RLIMS-P, SIGNOR, Sparser, dbPTM; PMID 21336504, 21840391, 33498615]
- Casp8: Thr275 [PhosphoSite, REACH, RLIMS-P, SIGNOR, Sparser; PMID 27325299, 27462786]
- Cdc25a: Thr80 [SIGNOR; PMID 18167338]
- Hif1a: Ser575 [SIGNOR; PMID 18519666]
- Hsp90ab1: Ser718 [HPRD, PhosphoSite]
- Jun: Ser63 [HPRD, PhosphoSite, SIGNOR, dbPTM, phosphoELM; PMID 17804415, 18650425, 18669648, 19413330, 19690332]; Ser73 [HPRD, PhosphoSite, SIGNOR, dbPTM, phosphoELM; PMID 17804415, 18650425, 15302935, 18669648]
- Npm1: Ser4 [HPRD, PhosphoSite, phosphoELM]
- Ocln: Ser472 [PhosphoSite]
- Snca: Ser129 [HPRD, PhosphoSite, REACH, SIGNOR, Sparser, phosphoELM; PMID 19889641, 22828320, 23677647, 25009465, 26120904]
- Sncb: Ser118 [SIGNOR; PMID 19889641]
- Top2a: Asp1339 [SIGNOR; PMID 18062778]
- Tp53: Ser20 [HPRD, KEA, NCI-PID, PhosphoSite, REACH, RLIMS-P, Reactome, SIGNOR, Sparser, phosphoELM; PMID 10673501, 11551930, 11709713, 12242661, 12548019, 10801407, 11875057, 12111733, 15254178, 15489221, 11447225, 16481012, 16581545, 19607708, 20150912, 22852086, 23210979, 24395704, 33514736]

Enzyme: Plk3
Protein name: Serine/threonine-protein kinase PLK3